Organism: Hyphomicrobium nitrativorans NL23. Proteins placed by automatic annotation (unreviewed entries).

Sub-pathway: CDP-diacylglycerol from sn-glycerol 3-phosphate
Step 3 of 3: phosphatidate cytidylyltransferase (EC 2.7.7.41). Genes: W911_13670 (V5SFE5)
  a 1,2-diacyl-sn-glycero-3-phosphate + CTP + H(+) = a CDP-1,2-diacyl-sn-glycerol + diphosphate [RHEA:16229]

Pathway: CDP-diacylglycerol biosynthesis (phospholipid metabolism) in Hyphomicrobium nitrativorans NL23.
